Organism: Triticum turgidum
Source: MapMan bin assignment (PLAZA 5.0)

MRNA enzyme (4):
TRITD2Av1G014640, TRITD4Bv1G041190, TRITD4Av1G158130, TRITD2Bv1G019440

MRNA cap methyltransferase (6):
TRITD1Av1G050440, TRITD1Bv1G059390, TRITD2Av1G223180, TRITD2Bv1G185380, TRITD6Av1G183140, TRITD6Bv1G172660

CBP80-CBP20 mRNA Cap-Binding complex (5):
TRITD6Bv1G014880, TRITD6Av1G149740, TRITD4Bv1G095040, TRITD4Av1G074820, TRITD6Bv1G130490

MapMan bin: RNA processing > RNA 5'-end capping
Identifier: 16.1
Parent bin: RNA processing
Child terms with annotated genes: RNA processing > RNA 5'-end capping > mRNA capping enzyme (4); RNA processing > RNA 5'-end capping > mRNA cap methyltransferase (6); RNA processing > RNA 5'-end capping > CBP80-CBP20 mRNA Cap-Binding complex (CBC) (5)
